A KEGG organism pathway
Organism: Pseudoxanthomonas mexicana (Prokaryotes > Bacteria > other Gammaproteobacteria > Pseudoxanthomonas)
Derived from the reference map by orthology, which does not show that the pathway is active here.

Reactions:
- L-Selenocysteine => L-Alanine + Hydrogen selenide. L-Selenocysteine + Reduced acceptor <=> Hydrogen selenide + L-Alanine + Acceptor (R03599, EC 4.4.1.16). Catalysed by cysteine desulfurase / selenocysteine lyase: H4W19_08745.
- Selenate => Adenylyl selenate. ATP + Selenate <=> Diphosphate + Adenylyl selenate (R04929, EC 2.7.7.4). Catalysed by bifunctional enzyme CysN/CysC: cysN (H4W19_09630); sulfate adenylyltransferase subunit 2: cysD (H4W19_09635).
- Se-Methyl-L-selenocysteine => Methaneselenol. Se-Methyl-L-selenocysteine + H2O <=> Pyruvate + Ammonia + Methaneselenol (R09366, EC 4.4.1.1). Catalysed by cystathionine gamma-lyase: H4W19_16425.
- L-Selenocysteine => L-Selenocystathionine. O-Phosphorylhomoserine + L-Selenocysteine <=> L-Selenocystathionine + Orthophosphate (R04944, EC 2.5.1.48). Catalysed by cystathionine gamma-synthase: H4W19_09180.
- Selenohomocysteine => L-Selenomethionine. Selenohomocysteine + 5-Methyltetrahydropteroyltri-L-glutamate <=> L-Selenomethionine + Tetrahydropteroyltri-L-glutamate (R09365, EC 2.1.1.13). Catalysed by 5-methyltetrahydrofolate--homocysteine methyltransferase: metH (H4W19_03200), H4W19_03205.
- L-Selenomethionine => Methaneselenol. L-Selenomethionine + H2O <=> Methaneselenol + Ammonia + 2-Oxobutanoate (R04770, EC 4.4.1.1). Catalysed by cystathionine gamma-lyase: H4W19_16425.
- L-Selenomethionine => Selenomethionyl-tRNA(Met). ATP + L-Selenomethionine + tRNA(Met) <=> AMP + Diphosphate + Selenomethionyl-tRNA(Met) (R04773, EC 6.1.1.10). Catalysed by methionyl-tRNA synthetase: metG (H4W19_06955).
- L-Selenocysteine => L-Selenocystathionine. O-Succinyl-L-homoserine + L-Selenocysteine <=> L-Selenocystathionine + Succinate (R04946, EC 2.5.1.48). Catalysed by cystathionine gamma-synthase: H4W19_09180.
- Selenite => Hydrogen selenide. Hydrogen selenide + 3 NADP+ + 3 H2O <=> Selenite + 3 NADPH + 5 H+ (R03596, EC 1.8.1.9). Catalysed by thioredoxin reductase (NADPH): trxB (H4W19_03705), H4W19_04140.
- Methylselenic acid => Methaneselenol. 2 NADPH + 2 H+ + Methylselenic acid <=> 2 NADP+ + 2 H2O + Methaneselenol (R09372, EC 1.8.1.9). Catalysed by thioredoxin reductase (NADPH): trxB, H4W19_04140.

This pathway is Selenocompound metabolism - Pseudoxanthomonas mexicana.
KEGG pathway pmex00450
Class: Metabolism > Metabolism of other amino acids
